Pathway: RNA degradation - Fulmarus glacialis (Northern fulmar)
KEGG pathway fga03018
Organism: Fulmarus glacialis (Northern fulmar) (Eukaryotes > Animals > Birds > other Neoaves)
The steps and any description are KEGG's general ones. This genome's genes are matched to them by orthology.
Class: Genetic Information Processing > Folding, sorting and degradation

[Interactions and regulation (reference wiring, genes placed by orthology)]
* PAN2 binds PAN3.
* PABPC1/PABPC4/104084345 [PABPC] binds BTG1 group (BTG1, BTG2, TOB2, TOB1, BTG4, 104070739 [TOB]).
* PABPC1/PABPC4/104084345 [PABPC] activates PAN3 by binding.
* PABPC1/PABPC4/104084345 [PABPC] activates CNOT8/CNOT7.

[Genes]
* DCPS (104081191): m7GpppX diphosphatase [K12584; EC 3.6.1.59]
* EXOSC1 (104077892): exosome complex component CSL4 [K07573]
* EXOSC2 (104080900): exosome complex component RRP4 [K03679]
* EXOSC3 (104082551): exosome complex component RRP40 [K03681]
* EXOSC8 (104070606): exosome complex component RRP43 [K12586]
* EXOSC7 (104072817): exosome complex component RRP42 [K12589]
* EXOSC9 (104070700): exosome complex component RRP45 [K03678]
* DIS3 (104076997): exosome complex exonuclease RRP44 [K12585; EC 3.1.13.-]
* EXOSC10 (104077626): exosome component 10 [K12591; EC 3.1.13.-]
* C1D (104078168): nuclear nucleic acid-binding protein C1D [K12592]
* MPHOSPH6 (104071296): M-phase phosphoprotein 6 [K12593]
* DIS3L (104078509): DIS3-like exonuclease 1 [K18681; EC 3.1.13.-]
* TENT4B (104073915): non-canonical poly(A) RNA polymerase PAPD5 [K03514; EC 2.7.7.19]
* TENT4A (104074718): non-canonical poly(A) RNA polymerase PAPD7 [K03514; EC 2.7.7.19]
* 104079409: zinc finger CCHC domain-containing protein 7-like [K12597]
* MTREX (104069119): superkiller viralicidic activity 2-like 2 [K12598; EC 5.6.2.6]
* SKIC3 (104073115): tetratricopeptide repeat protein 37 [K12600]
* SKIC8 (104070927): WD repeat-containing protein 61 [K12602]
* CNOT6L (104077700): CCR4-NOT transcription complex subunit 6-like isoform X1 [K12603; EC 3.1.13.4]
* CNOT6 (104082908): CCR4-NOT transcription complex subunit 6 [K12603; EC 3.1.13.4]
* CNOT1 (104075506): LOW QUALITY PROTEIN: CCR4-NOT transcription complex subunit 1 [K12604]
* CNOT2 (104070600): CCR4-NOT transcription complex subunit 2 [K12605]
* CNOT4 (104080918): CCR4-NOT transcription complex subunit 4 [K10643; EC 2.3.2.27]
* CNOT8 (104071586): CCR4-NOT transcription complex subunit 8 isoform X1 [K12581]
* CNOT7 (104074098): CCR4-NOT transcription complex subunit 7 [K12581]
* CNOT9 (104082760): cell differentiation protein RCD1 homolog [K12606]
* CNOT10 (104069196): CCR4-NOT transcription complex subunit 10 [K12607]
* DHX36 (104073768): ATP-dependent RNA helicase DHX36 [K14442; EC 5.6.2.6]
* PARN (104076527): poly(A)-specific ribonuclease PARN [K01148; EC 3.1.13.4]
* PNLDC1 (104077774): poly(A)-specific ribonuclease PARN-like domain-containing protein 1 [K01148; EC 3.1.13.4]
* BTG1 (104069371): protein BTG1 [K14443]
* 104070739: protein BTG1-like [K14443]
* BTG2 (104076319): protein BTG2 [K14443]
* TOB2 (104078911): LOW QUALITY PROTEIN: protein Tob2 [K14443]
* TOB1 (104082247): protein Tob1 [K14443]
* BTG4 (104082662): protein BTG4 [K14443]
* PABPC1 (104070021): polyadenylate-binding protein 1 [K13126]
* PABPC4 (104077972): polyadenylate-binding protein 4 [K13126]
* 104084345: LOW QUALITY PROTEIN: embryonic polyadenylate-binding protein-like [K13126]
* PAN2 (104080508): LOW QUALITY PROTEIN: PAB-dependent poly(A)-specific ribonuclease subunit PAN2 [K12571; EC 3.1.13.4]
* PAN3 (104074792): PAB-dependent poly(A)-specific ribonuclease subunit PAN3 [K12572]
* 104073441: LOW QUALITY PROTEIN: mRNA-decapping enzyme 1A-like [K12610; EC 3.-.-.-]
* DCP1B (104079132): LOW QUALITY PROTEIN: mRNA-decapping enzyme 1B [K12611; EC 3.-.-.-]
* DCP2 (104080453): m7GpppN-mRNA hydrolase [K12613; EC 3.6.1.62]
* DDX6 (104079211): probable ATP-dependent RNA helicase DDX6 [K12614; EC 5.6.2.7]
* EDC3 (104081211): enhancer of mRNA-decapping protein 3 [K12615]
* 104079722: enhancer of mRNA-decapping protein 4-like [K12616]
* 104081588: 5'-3' exoribonuclease 1-like [K12618; EC 3.1.13.-]
* XRN2 (104070595): 5'-3' exoribonuclease 2 [K12619; EC 3.1.13.-]
* LSM1 (104078305): U6 snRNA-associated Sm-like protein LSm1 [K12620]
* LSM3 (104083867): U6 snRNA-associated Sm-like protein LSm3 [K12622]
* LSM4 (104080715): U6 snRNA-associated Sm-like protein LSm4 [K12623]
* LSM5 (104069875): U6 snRNA-associated Sm-like protein LSm5 [K12624]
* SNRPF (104072121): small nuclear ribonucleoprotein F [K12625]
* LSM7 (104080985): U6 snRNA-associated Sm-like protein LSm7 [K12626]
* LSM8 (104072315): LSM8 homolog, U6 small nuclear RNA associated [K12627]
* 104070614: gamma-enolase isoform X1 [K01689; EC 4.2.1.11]
* 104075519: alpha-enolase isoform X1 [K01689; EC 4.2.1.11]
* PNPT1 (104082492): polyribonucleotide nucleotidyltransferase 1, mitochondrial [K00962; EC 2.7.7.8]
* PFKP (104080018): LOW QUALITY PROTEIN: ATP-dependent 6-phosphofructokinase, platelet type [K00850; EC 2.7.1.11]
* HSPA9 (104078583): stress-70 protein, mitochondrial [K04043]
* HSPD1 (104070256): 60 kDa heat shock protein, mitochondrial [K04077; EC 5.6.1.7]
